Chondroitin sulfate biosynthesis in Parasteatoda tepidariorum

Class: Glycan metabolism. Proteins placed by automatic annotation (unreviewed entries).

Member: protein xylosyltransferase (EC 2.4.2.26). Genes: A0A2L2YIX3, A0A2L2YIY5, A0A2L2YJ86
  L-seryl-[protein] + UDP-alpha-D-xylose = 3-O-(beta-D-xylosyl)-L-seryl-[protein] + UDP + H(+) [RHEA:50192]
